Organism: Methanobacterium congolense. Proteins placed by automatic annotation (unreviewed entries).

Member: tyrosine decarboxylase (EC 4.1.1.25); aspartate 1-decarboxylase (EC 4.1.1.11). Genes: mfnA (MCBB_1953, A0A1D3L4E9)
  L-tyrosine + H(+) = tyramine + CO2 [RHEA:14345]
  L-aspartate + H(+) = beta-alanine + CO2 [RHEA:19497]
Member: (5-formylfuran-3-yl)methyl phosphate synthase (EC 4.2.3.153). Genes: mfnB (MCBB_1210, A0A1D3L2H4)
  2 D-glyceraldehyde 3-phosphate = 4-(hydroxymethyl)-2-furancarboxaldehyde phosphate + phosphate + 2 H2O [RHEA:43536]

Pathway: methanofuran biosynthesis (cofactor biosynthesis) in Methanobacterium congolense.
